AMP biosynthesis via de novo pathway in Octadecabacter antarcticus 307

Class: Purine metabolism. Proteins placed by automatic annotation (unreviewed entries).

Sub-pathway: AMP from IMP
Step 1 of 2: adenylosuccinate synthase (EC 6.3.4.4). Genes: purA (OAN307_c16170, M9RBU7)
  IMP + L-aspartate + GTP = N(6)-(1,2-dicarboxyethyl)-AMP + GDP + phosphate + 2 H(+) [RHEA:15753]
Step 2 of 2: adenylosuccinate lyase (EC 4.3.2.2). Genes: purB (OAN307_c21820, M9R7S3)
  N(6)-(1,2-dicarboxyethyl)-AMP = fumarate + AMP [RHEA:16853]
  (2S)-2-[5-amino-1-(5-phospho-beta-D-ribosyl)imidazole-4-carboxamido]succinate = 5-amino-1-(5-phospho-beta-D-ribosyl)imidazole-4-carboxamide + fumarate [RHEA:23920]
